Histidine metabolism - Pseudothermotoga lettingae
KEGG pathway tle00340
Organism: Pseudothermotoga lettingae (Prokaryotes > Bacteria > Thermotogota > Pseudothermotoga)
Genes are placed on KEGG's reference pathway by orthology. The organism may not use every step.
Class: Metabolism > Amino acid metabolism

Histidine degradation, histidine => N-formiminoglutamate => glutamate (module M00045, complete in this genome):
Step 1: L-Histidine => Urocanate. L-Histidine <=> Urocanate + Ammonia (R01168, EC 4.3.1.3). Catalysed by histidine ammonia-lyase: Tlet_0527.
Step 2: Urocanate => 4-Imidazolone-5-propanoate. 4-Imidazolone-5-propanoate <=> Urocanate + H2O (R02914, EC 4.2.1.49). Catalysed by urocanate hydratase: Tlet_0919.
Step 3: 4-Imidazolone-5-propanoate => N-Formimino-L-glutamate. 4-Imidazolone-5-propanoate + H2O <=> N-Formimino-L-glutamate (R02288, EC 3.5.2.7). Catalysed by imidazolonepropionase: Tlet_1283.
Step 4: N-Formimino-L-glutamate => N-Formyl-L-glutamate. Reaction R02286. No gene is listed for this step.
Step 5: N-Formyl-L-glutamate => L-Glutamate. Reaction R00525. No gene is listed for this step.
Alternative to steps 4-5: N-Formimino-L-glutamate <=> L-Glutamate. 5-Formiminotetrahydrofolate + L-Glutamate <=> Tetrahydrofolate + N-Formimino-L-glutamate (R02287, EC 2.1.2.5). Catalysed by glutamate formiminotransferase / 5-formyltetrahydrofolate cyclo-ligase: Tlet_1282.

Further reactions:
3-(Imidazol-4-yl)-2-oxopropyl phosphate <=> L-Histidinol phosphate. L-Histidinol phosphate + 2-Oxoglutarate <=> 3-(Imidazol-4-yl)-2-oxopropyl phosphate + L-Glutamate (R03243, EC 2.6.1.9). Catalysed by histidinol-phosphate aminotransferase: Tlet_1241.

Modules complete in this genome:
Histidine degradation, histidine => N-formiminoglutamate => glutamate (M00045)
